Organism: Phaseolus vulgaris
Source: CommonbeanCyc enzyme list, placed on PMN pathways by enzyme name (computationally predicted pathway/genome database)

Reaction steps:
1. L-aspartate + 2-oxoglutarate <=> oxaloacetate + L-glutamate (EC 2.6.1.1)
   enzyme: aspartate transaminase, encoded by Phvul.011G127800, Phvul.002G262100, Phvul.009G106800, Phvul.001G250600, Phvul.010G067200, Phvul.001G250500, Phvul.001G047001, Phvul.004G126400
2. oxaloacetate + NADH + H+ <=> (S)-malate + NAD+ (EC 1.1.1.37)
   enzyme: malate dehydrogenase, encoded by Phvul.011G159000, Phvul.002G309600, Phvul.005G166400, Phvul.010G094700, Phvul.010G041000, Phvul.010G055700, Phvul.007G273500, Phvul.007G140600, Phvul.002G216800, Phvul.008G068700, Phvul.010G145500, Phvul.004G170800, Phvul.009G111500, Phvul.003G189700

Genes (22): Phvul.011G127800, Phvul.002G262100, Phvul.009G106800, Phvul.001G250600, Phvul.010G067200, Phvul.001G250500, Phvul.001G047001, Phvul.004G126400, Phvul.011G159000, Phvul.002G309600, Phvul.005G166400, Phvul.010G094700, Phvul.010G041000, Phvul.010G055700, Phvul.007G273500, Phvul.007G140600, Phvul.002G216800, Phvul.008G068700, Phvul.010G145500, Phvul.004G170800, Phvul.009G111500, Phvul.003G189700

The pathway described above is: L-aspartate degradation II

Identifier: MALATE-ASPARTATE-SHUTTLE-PWY
Pathway class: Generation of Precursor Metabolites and Energy
Evidence in the reference record: computational

Summary (from the reference record of this pathway):
In this eukaryotic route of aspartate degradation, aspartate is converted to malate as part of the reversible malate-aspartate shuttle. This pathway spans the mitochondrial and cytoplasmic spaces, transferring reducing equivalents across the mitochondrial membrane. It is one of several shuttle mechanisms used to transfer electrons from cytosolic NADH produced by glycolysis into the mitochondrion, because NADH itself cannot cross the inner mitochondrial membrane. Inside the mitochondrion, NADH can be oxidized by the electron transport chain to produce ATP.

In the cytosolic reactions of this shuttle shown here, oxaloacetate produced by transamination of aspartate is reduced to malate by electrons from NADH. Malate is transported into the mitochondrial matrix via the malate-α-ketoglutarate carrier. There, malate is oxidized by NAD+ back to oxaloacetate, forming NADH. Mitochondrial oxaloacetate (which also does not readily cross the inner mitochondrial membrane) is transaminated to aspartate, which can be transported back to the cytosol via the glutamate-aspartate carrier. In the cytosol, oxaloacetate is regenerated by transamination of aspartate. Because this shuttle is reversible, electrons from NADH are brought into the mitochondrion when the NADH/NAD+ ratio is higher in the cytosol than in the mitochondrial matrix. The malate-aspartate shuttle yields approximately 3 molecules of ATP per molecule of cytosolic NADH [Voet04].

In mammals, this shuttle is found in liver, heart and kidney. The malate-aspartate shuttle may be present in fungi [PMID 14622413]. In plants, however, a malate/oxaloacetate shuttle has been described [PMID 14671011].

In another route of aspartate degradation in eukaryotes and prokaryotes, aspartate is converted to the corresponding keto acid, oxaloacetate (a TCA cycle I (prokaryotic) intermediate), by the transamination reaction shown here (see pathway L-aspartate degradation I). This reversible reaction also biosynthesizes aspartate (see pathway L-aspartate biosynthesis). In addition, aspartate is a precursor for many other compounds including lysine, threonine, methionine and NAD+ (see aspartate superpathway and pathway L-aspartate biosynthesis). In mammals and most land vertebrates, aspartate can also be degraded by entering the urea cycle at the point of citrulline, and is ultimately converted to fumarate (see pathway urea cycle). In prokaryotes, aspartate can be degraded to fumarate by aspartate ammonia-lyase (see pathway L-glutamate degradation II).
